A KEGG organism pathway
Organism: Flavisolibacter tropicus (Prokaryotes > Bacteria > Bacteroidota > Flavisolibacter)
The steps and any description are KEGG's general ones. This genome's genes are matched to them by orthology.

Reaction sequence 1:
1. UDP-glucose => UDP-glucuronate. UDP-glucose + H2O + 2 NAD+ <=> UDP-glucuronate + 2 NADH + 2 H+ (R00286, EC 1.1.1.22). Catalysed by UDPglucose 6-dehydrogenase: SY85_20085.
2. UDP-glucuronate <=> UDP-D-galacturonate (R01385, EC 5.1.3.6). Catalysed by UDP-glucuronate 4-epimerase: SY85_23325.

Further reactions:
  beta-D-Glucuronoside => D-Glucuronate. H2O + beta-D-Glucuronoside <=> D-Glucuronate + Alcohol (R01478, EC 3.2.1.31). Catalysed by beta-glucuronidase: SY85_14130.
  L-Gulonate <=> L-Gulono-1,4-lactone. L-Gulono-1,4-lactone + H2O <=> L-Gulonate (R02933, EC 3.1.1.17). Catalysed by gluconolactonase: SY85_09215.
  D-Glucuronolactone <=> D-Glucarate. D-Glucuronolactone + NAD+ + 2 H2O <=> D-Glucarate + NADH + H+ (R02957, EC 1.2.1.3). Catalysed by aldehyde dehydrogenase (NAD+): SY85_18635.
  2,5-Dioxopentanoate <=> 2-Oxoglutarate. 2,5-Dioxopentanoate + NADP+ + H2O <=> 2-Oxoglutarate + NADPH + H+ (R00264, EC 1.2.1.3). Catalysed by aldehyde dehydrogenase (NAD+): SY85_18635.
  2-Dehydro-3-deoxy-L-arabinonate <=> 2,5-Dioxopentanoate. 2-Dehydro-3-deoxy-L-arabinonate <=> 2,5-Dioxopentanoate + H2O (R02278, EC 4.2.1.43). Catalysed by 2-keto-3-deoxy-L-arabinonate dehydratase: SY85_11775.

This pathway is Ascorbate and aldarate metabolism - Flavisolibacter tropicus.
KEGG pathway fla00053
Class: Metabolism > Carbohydrate metabolism

Modules complete in this genome:
  UDP-GlcA/GalA biosynthesis, UDP-Glc => UDP-GlcA => UDP-GalA (M00999)
